RNA polymerase in Methylacidiphilum kamchatkense Kam1

Genome GCF_007475525.1 (Verrucomicrobiota); 7 of 16 orthologous groups present.

- RpoA, DNA-directed RNA polymerase, alpha subunit/40 kD subunit (COG0202): kam1_RS06760 (WP_172616775.1, 328 aa)
- RpoB, DNA-directed RNA polymerase, beta subunit/140 kD subunit (COG0085): kam1_RS04080 (WP_039721799.1, 1289 aa)
- RpoC, DNA-directed RNA polymerase, beta' subunit/160 kD subunit (COG0086): kam1_RS04085 (WP_039721798.1, 1390 aa)
- RpoD, DNA-directed RNA polymerase, sigma subunit (sigma70/sigma32) (COG0568): kam1_RS08900 (WP_009058264.1, 286 aa), kam1_RS11140 (WP_039720523.1, 625 aa)
- RpoE, DNA-directed RNA polymerase specialized sigma subunit, sigma24 family (COG1595): kam1_RS02475 (WP_079254248.1, 174 aa), kam1_RS02840 (WP_009060063.1, 204 aa), kam1_RS06575 (WP_039720652.1, 192 aa)
- RpoN, DNA-directed RNA polymerase specialized sigma subunit, sigma54 homolog (COG1508): kam1_RS03545 (WP_039722297.1, 461 aa)
- FliA, DNA-directed RNA polymerase specialized sigma subunit (COG1191): kam1_RS05520 (WP_039722065.1, 298 aa)
Not found in this genome: RpoE (COG3343), RpoEps (COG5503), RpoF (COG1460), RpoZ (COG1758), RPB5 (COG2012), RPB7 (COG1095), RPB9 (COG1594), RPB11 (COG1761), RPC10 (COG1996)
